Galactose metabolism in unclassified Flavonifractor (metagenomic species pangenome msp_0634)
Subsystem of Gut microbiome atlas model msp_0634, a genome-scale metabolic model of unclassified Flavonifractor (metagenomic species pangenome msp_0634). It holds 13 reactions.
The model file names no subsystems; reactions are grouped by the subsystem or pathway that their identifiers have in BiGG, VMH, KEGG or MetaCyc, so a group may be only a fragment of its pathway.

1. UDPglucose 4-epimerase, EC 5.1.3.2
   UDP-glucose ⇌ UDP-galactose  (cytosol)

2. UDP-D-galactopyranose furanomutase, EC 5.4.99.9
   UDP-galactose ⇌ UDP-D-galacto-1,4-furanose  (cytosol)

3. UDPglucose:alpha-D-galactose-1-phosphate uridylyltransferase, EC 2.7.7.12
   UDP-glucose + D-Galactose 1-phosphate ⇌ UDP-galactose + Glucose-1-phosphate  (cytosol)

4. alpha-D-Glucoside glucohydrolase, EC 3.2.1.20, 3.2.1.26, 3.2.1.48
   H2O + Sucrose → D-Glucose + D-Fructose  (cytosol)

5. ATP:D-galactose 1-phosphotransferase, EC 2.7.1.6
   ATP + Galactose → ADP + D-Galactose 1-phosphate  (cytosol)

6. Raffinose fructohydrolase, EC 3.2.1.26
   H2O + Melitose → D-Fructose + Melibiose  (cytosol)

7. D-Galactonate hydro-lyase, EC 4.2.1.6
   D-Galactonate → H2O + 2-Dehydro-3-deoxy-D-galactonate  (cytosol)

8. ATP:2-dehydro-3-deoxy-galactonokinase, EC 2.7.1.58
   ATP + 2-Dehydro-3-deoxy-D-galactonate → ADP + 2-Dehydro-3-deoxy-D-galactonate 6-phosphate  (cytosol)

9. ATP:D-tagatose-6-phosphate 1-phosphotransferase, EC 2.7.1.11, 2.7.1.144, 2.7.1.145, 2.7.1.56
   ATP + D-Tagatose 6-phosphate → ADP + D-Tagatose 1,6-biphosphate  (cytosol)

10. ITP:D-Tagatose 6-phosphate 1-phosphotransferase, EC 2.7.1.11
   ITP + D-Tagatose 6-phosphate ⇌ IDP + D-Tagatose 1,6-biphosphate  (cytosol)

11. CTP:D-Tagatose 6-phosphate 1-phosphotransferase, EC 2.7.1.11
   CTP + D-Tagatose 6-phosphate → CDP + D-Tagatose 1,6-biphosphate  (cytosol)

12. UTP:D-Tagatose 6-phosphate 1-phosphotransferase, EC 2.7.1.11
   UTP + D-Tagatose 6-phosphate → UDP + D-Tagatose 1,6-biphosphate  (cytosol)

13. Stachyose fructohydrolase, EC 3.2.1.26
   H2O + Stachyose → D-Fructose + Manninotriose  (cytosol)